Nutrient uptake > nitrogen assimilation > nitrate assimilation > nitrate reductase
Cyanidioschyzon merolae, MapMan bin assignment (Mercator4 X4, Ensembl Plants 39)

Identifier: 25.1.4.1
Parent bin: Nutrient uptake > nitrogen assimilation > nitrate assimilation

Genes assigned to this bin (1):
- CYME_CMG019C (nitrate reductase)
